Pathway: Ether lipid metabolism - Neisseria canis
KEGG pathway nci00565
Organism: Neisseria canis (Prokaryotes > Bacteria > Betaproteobacteria > Neisseria)
The steps and any description are KEGG's general ones. This genome's genes are matched to them by orthology.
Class: Metabolism > Lipid metabolism

[Reactions]
* O-1-Alk-1-enyl-2-acyl-sn-glycero-3-phosphoethanolamine => 1-(1-Alkenyl)-sn-glycero-3-phosphoethanolamine. O-1-Alk-1-enyl-2-acyl-sn-glycero-3-phosphoethanolamine + H2O <=> 1-(1-Alkenyl)-sn-glycero-3-phosphoethanolamine + Carboxylate (R07379, EC 3.1.1.4). Catalysed by phospholipase A1/A2: NCTC10296_02099.
* 1-Radyl-2-acyl-sn-glycero-3-phosphocholine => 1-Organyl-2-lyso-sn-glycero-3-phosphocholine. 1-Radyl-2-acyl-sn-glycero-3-phosphocholine + H2O <=> 1-Organyl-2-lyso-sn-glycero-3-phosphocholine + Carboxylate (R07387, EC 3.1.1.4). Catalysed by phospholipase A1/A2: NCTC10296_02099.
